Synthesis and degradation of ketone bodies in Psychrobacter glaciei
Subsystem of Psychrobacter_glaciei_A18_bc62__testmultiplegenomes_RAST_fbamodel_SEED_model (TheMEMOLab/SalmonMicrobialGenomeAtlas_SMGA), a genome-scale metabolic model of Psychrobacter glaciei. It holds 3 reactions and 4 genes.
The model file names no subsystems; reactions are grouped by the subsystem or pathway that their identifiers have in BiGG, VMH, KEGG or MetaCyc, so a group may be only a fragment of its pathway.

reaction | equation | compartment | EC | gene rule | PMID
rxn00992_c0: 3 Hydroxybutanoate NAD plus oxidoreductase | NAD + (R)-3-Hydroxybutanoate <=> NADH + H+ + Acetoacetate | cytosol_0 | 1.1.1.30 | Psychrobacter_glaciei_A18_bc62__testmultiplegenomes.RAST.CDS.654 | -
rxn00290_c0: succinyl CoA acetoacetate CoA transferase | Succinyl-CoA + Acetoacetate <=> Succinate + Acetoacetyl-CoA | cytosol_0 | 2.8.3.5 | Psychrobacter_glaciei_A18_bc62__testmultiplegenomes.RAST.CDS.653 or Psychrobacter_glaciei_A18_bc62__testmultiplegenomes.RAST.CDS.652 | -
rxn00991_c0: S 3 hydroxy 3 methylglutaryl CoA acetoacetate lyase acetyl CoA forming | HMG-CoA <=> Acetyl-CoA + Acetoacetate | cytosol_0 | 4.1.3.4 | Psychrobacter_glaciei_A18_bc62__testmultiplegenomes.RAST.CDS.2270 | -